Organism: Fodinibius sediminis. Proteins placed by automatic annotation (unreviewed entries).

Sub-pathway: pyridoxine 5'-phosphate from D-erythrose 4-phosphate
Step 3 of 5: phosphoserine transaminase (EC 2.6.1.52). Genes: serC (SAMN06265218_110112, A0A521DIN1)
  4-(phosphooxy)-L-threonine + 2-oxoglutarate = (R)-3-hydroxy-2-oxo-4-phosphooxybutanoate + L-glutamate [RHEA:16573]
  O-phospho-L-serine + 2-oxoglutarate = 3-phosphooxypyruvate + L-glutamate [RHEA:14329]
Step 5 of 5: pyridoxine 5'-phosphate synthase (EC 2.6.99.2). Genes: pdxJ (SAMN06265218_10567, A0A521C7T3)
  3-amino-2-oxopropyl phosphate + 1-deoxy-D-xylulose 5-phosphate = pyridoxine 5'-phosphate + phosphate + 2 H2O + H(+) [RHEA:15265]

Pathway: pyridoxine 5'-phosphate biosynthesis (cofactor biosynthesis) in Fodinibius sediminis.
